L-proline biosynthesis in Thermoanaerobaculum aquaticum

Class: Amino-acid biosynthesis. Proteins placed by automatic annotation (unreviewed entries).

Sub-pathway: L-glutamate 5-semialdehyde from L-ornithine
Step 1 of 1: ornithine aminotransferase (EC 2.6.1.13). Genes: rocD (EG19_01715, A0A062XX16)
  a 2-oxocarboxylate + L-ornithine = L-glutamate 5-semialdehyde + an L-alpha-amino acid [RHEA:13877]
